Peptidoglycan biosynthesis in Cognatiluteimonas weifangensis

Class: Cell wall biogenesis. Proteins placed by automatic annotation (unreviewed entries).

Member: D-alanine--D-alanine ligase (EC 6.3.2.4). Genes: ddl (D0Y53_07235, A0A372DLX7)
  2 D-alanine + ATP = D-alanyl-D-alanine + ADP + phosphate + H(+) [RHEA:11224]
Member: UDP-N-acetylmuramate dehydrogenase (EC 1.3.1.98). Genes: murB (D0Y53_06185, A0A372DN66)
  UDP-N-acetyl-alpha-D-muramate + NADP(+) = UDP-N-acetyl-3-O-(1-carboxyvinyl)-alpha-D-glucosamine + NADPH + H(+) [RHEA:12248]
Member: UDP-N-acetylmuramoyl-L-alanine--D-glutamate ligase (EC 6.3.2.9); UDP-N-acetylmuramoyl-L-alanine--L-glutamate ligase (EC 6.3.2.53). Genes: murD2 (D0Y53_00805, A0A372DSV3)
  UDP-N-acetyl-alpha-D-muramoyl-L-alanine + D-glutamate + ATP = UDP-N-acetyl-alpha-D-muramoyl-L-alanyl-D-glutamate + ADP + phosphate + H(+) [RHEA:16429]
  UDP-N-acetyl-alpha-D-muramoyl-L-alanine + L-glutamate + ATP = UDP-N-acetyl-alpha-D-muramoyl-L-alanyl-L-glutamate + ADP + phosphate + H(+) [RHEA:58816]
Member: UDP-N-acetylglucosamine 1-carboxyvinyltransferase (EC 2.5.1.7). Genes: murA (D0Y53_00990, A0A372DSP6)
  phosphoenolpyruvate + UDP-N-acetyl-alpha-D-glucosamine = UDP-N-acetyl-3-O-(1-carboxyvinyl)-alpha-D-glucosamine + phosphate [RHEA:18681]
Member: UDP-N-acetylmuramate--L-alanine ligase (EC 6.3.2.8). Genes: murC (D0Y53_07240, A0A372DM45)
  UDP-N-acetyl-alpha-D-muramate + L-alanine + ATP = UDP-N-acetyl-alpha-D-muramoyl-L-alanine + ADP + phosphate + H(+) [RHEA:23372]
Member: UDP-N-acetylmuramoyl-L-alanyl-D-glutamate--2,6-diaminopimelate ligase (EC 6.3.2.13). Genes: murE (D0Y53_07265, A0A372DM07)
  UDP-N-acetyl-alpha-D-muramoyl-L-alanyl-D-glutamate + meso-2,6-diaminopimelate + ATP = UDP-N-acetyl-alpha-D-muramoyl-L-alanyl-gamma-D-glutamyl-meso-2,6-diaminopimelate + ADP + phosphate + H(+) [RHEA:23676]
Member: peptidoglycan glycosyltransferase (EC 2.4.99.28). Genes: mrcB (D0Y53_09655, A0A372DJL9), ftsW (D0Y53_07250, A0A372DM43), rodA (D0Y53_04710, A0A372DQ24), D0Y53_02675 (A0A372DRF8), mtgA (D0Y53_01425, A0A372DSQ3)
  [GlcNAc-(1->4)-Mur2Ac(oyl-L-Ala-gamma-D-Glu-L-Lys-D-Ala-D-Ala)](n)-di-trans,octa-cis-undecaprenyl diphosphate + beta-D-GlcNAc-(1->4)-Mur2Ac(oyl-L-Ala-gamma-D-Glu-L-Lys-D-Ala-D-Ala)-di-trans,octa-cis-undecaprenyl diphosphate = [GlcNAc-(1->4)-Mur2Ac(oyl-L-Ala-gamma-D-Glu-L-Lys-D-Ala-D-Ala)](n+1)-di-trans,octa-cis-undecaprenyl diphosphate + di-trans,octa-cis-undecaprenyl diphosphate + H(+) [RHEA:23708]
Member: UDP-N-acetylmuramoyl-tripeptide--D-alanyl-D-alanine ligase (EC 6.3.2.10). Genes: murF (D0Y53_07260, A0A372DLW6)
  D-alanyl-D-alanine + UDP-N-acetyl-alpha-D-muramoyl-L-alanyl-gamma-D-glutamyl-meso-2,6-diaminopimelate + ATP = UDP-N-acetyl-alpha-D-muramoyl-L-alanyl-gamma-D-glutamyl-meso-2,6-diaminopimeloyl-D-alanyl-D-alanine + ADP + phosphate + H(+) [RHEA:28374]
Member: phospho-N-acetylmuramoyl-pentapeptide-transferase (EC 2.7.8.13). Genes: mraY (D0Y53_07255, A0A372DLS0)
  UDP-N-acetyl-alpha-D-muramoyl-L-alanyl-gamma-D-glutamyl-meso-2,6-diaminopimeloyl-D-alanyl-D-alanine + di-trans,octa-cis-undecaprenyl phosphate = di-trans,octa-cis-undecaprenyl diphospho-N-acetyl-alpha-D-muramoyl-L-alanyl-D-glutamyl-meso-2,6-diaminopimeloyl-D-alanyl-D-alanine + UMP [RHEA:28386]
Member: undecaprenyldiphospho-muramoylpentapeptide beta-N-acetylglucosaminyltransferase (EC 2.4.1.227). Genes: murG (D0Y53_07245, A0A372DMC3)
  di-trans,octa-cis-undecaprenyl diphospho-N-acetyl-alpha-D-muramoyl-L-alanyl-D-glutamyl-meso-2,6-diaminopimeloyl-D-alanyl-D-alanine + UDP-N-acetyl-alpha-D-glucosamine = di-trans,octa-cis-undecaprenyl diphospho-[N-acetyl-alpha-D-glucosaminyl-(1->4)]-N-acetyl-alpha-D-muramoyl-L-alanyl-D-glutamyl-meso-2,6-diaminopimeloyl-D-alanyl-D-alanine + UDP + H(+) [RHEA:31227]
Member: UDP-N-acetyl-alpha-D-muramoyl-L-alanyl-L-glutamate epimerase (EC 5.1.1.23). Genes: murL (D0Y53_00810, A0A372DS77)
  UDP-N-acetyl-alpha-D-muramoyl-L-alanyl-L-glutamate + ATP + H2O = UDP-N-acetyl-alpha-D-muramoyl-L-alanyl-D-glutamate + AMP + diphosphate + H(+) [RHEA:58812]
Other members. Genes: murJ (D0Y53_08145, A0A372DLD1), ftsI (D0Y53_07270, A0A372DLS2), D0Y53_03905 (A0A372DPW7), D0Y53_04725 (A0A372DQA5)
